L-proline degradation into L-glutamate in Weeksella virosa DSM 16922

Class: Amino-acid degradation. Proteins placed by automatic annotation (unreviewed entries).

Sub-pathway: L-glutamate from L-proline
Step 2 of 2: L-glutamate gamma-semialdehyde dehydrogenase (EC 1.2.1.88). Genes: Weevi_0733 (F0P0G4)
  L-glutamate 5-semialdehyde + NAD(+) + H2O = L-glutamate + NADH + 2 H(+) [RHEA:30235]
